Pentose phosphate pathway in Flagellimonas allohymeniacidonis

Class: Carbohydrate degradation. Proteins placed by automatic annotation (unreviewed entries).

Sub-pathway: D-ribose 5-phosphate from D-ribulose 5-phosphate (non-oxidative stage)
Step 1 of 1: ribose-5-phosphate isomerase (EC 5.3.1.6). Genes: rpiA (EW142_01640, A0A4Q8QDI3)
  aldehydo-D-ribose 5-phosphate = D-ribulose 5-phosphate [RHEA:14657]

Sub-pathway: D-glyceraldehyde 3-phosphate and beta-D-fructose 6-phosphate from D-ribose 5-phosphate and D-xylulose 5-phosphate (non-oxidative stage)
Step 2 of 3: transaldolase (EC 2.2.1.2). Genes: fsa (EW142_04350, A0A4Q8QGJ8)
  D-sedoheptulose 7-phosphate + D-glyceraldehyde 3-phosphate = D-erythrose 4-phosphate + beta-D-fructose 6-phosphate [RHEA:17053]

Sub-pathway: D-ribulose 5-phosphate from D-glucose 6-phosphate (oxidative stage)
Step 1 of 3: glucose-6-phosphate dehydrogenase (NADP(+)) (EC 1.1.1.49); glucose-6-phosphate dehydrogenase [NAD(P)(+)] (EC 1.1.1.363). Genes: zwf (EW142_04975, A0A4Q8QF64)
  D-glucose 6-phosphate + NADP(+) = 6-phospho-D-glucono-1,5-lactone + NADPH + H(+) [RHEA:15841]
Step 2 of 3: 6-phosphogluconolactonase (EC 3.1.1.31). Genes: pgl (EW142_04970, A0A4Q8QFE6)
  6-phospho-D-glucono-1,5-lactone + H2O = 6-phospho-D-gluconate + H(+) [RHEA:12556]
Step 3 of 3: phosphogluconate dehydrogenase (NADP(+)-dependent, decarboxylating) (EC 1.1.1.44). Genes: gndA (EW142_04980, A0A4Q8QK58)
  6-phospho-D-gluconate + NADP(+) = D-ribulose 5-phosphate + CO2 + NADPH [RHEA:10116]
